# Cell cycle organisation > cell cycle control > regulation > regulatory kinase (WEE1)

Organism: Digitaria exilis
Source: MapMan bin assignment (PLAZA 5.0)

Genes assigned to this bin (2):
- Dexi1A01G0003260
- Dexi1B01G0003360

Identifier: 13.1.2.4
Parent bin: Cell cycle organisation > cell cycle control > regulation
